Pathway: N-Glycan biosynthesis - Taurulus bubalis (long-spined sea-scorpion)
KEGG pathway tbu00510
Organism: Taurulus bubalis (long-spined sea-scorpion)
Projected from a reference pathway through KEGG orthologs, so not all of it need apply to this organism.
Only part of this genome's gene assignments is listed here.
Class: Metabolism > Glycan biosynthesis and metabolism

## Reactions
  (GlcNAc)2 (Man)1 (PP-Dol)1 => (GlcNAc)2 (Man)2 (PP-Dol)1. GDP-D-mannose + G00003 <=> GDP + G00004 (R05973, EC 2.4.1.132). Catalysed by alpha-1,3/alpha-1,6-mannosyltransferase: alg2 (306745008).
  (GlcNAc)2 (Man)2 (PP-Dol)1 => (GlcNAc)2 (Man)3 (PP-Dol)1. GDP-D-mannose + G00004 <=> GDP + G00005 (R06238, EC 2.4.1.257). Catalysed by alpha-1,3/alpha-1,6-mannosyltransferase: alg2.
  (GlcNAc)2 (Man)3 (PP-Dol)1 => (GlcNAc)2 (Man)4 (PP-Dol)1. G00005 + GDP-D-mannose <=> G10526 + GDP (R06127, EC 2.4.1.131). Catalysed by alpha-1,2-mannosyltransferase: LOC306747705 (306747705), alg11 (306753172).
  (GlcNAc)2 (Man)4 (PP-Dol)1 => (GlcNAc)2 (Man)5 (PP-Dol)1. G10526 + GDP-D-mannose <=> G00006 + GDP (R06128, EC 2.4.1.131). Catalysed by alpha-1,2-mannosyltransferase: LOC306747705, alg11.
  (GlcNAc)2 (Man)6 (PP-Dol)1 => (GlcNAc)2 (Man)7 (PP-Dol)1. Dolichyl phosphate D-mannose + G10595 <=> Dolichyl phosphate + G10596 (R06259, EC 2.4.1.259). Catalysed by alpha-1,2-mannosyltransferase: alg9 (306749700).
  (GlcNAc)2 (Man)8 (PP-Dol)1 => (GlcNAc)2 (Man)9 (PP-Dol)1. Dolichyl phosphate D-mannose + G10597 <=> Dolichyl phosphate + G00007 (R06261, EC 2.4.1.261). Catalysed by alpha-1,2-mannosyltransferase: alg9.
  Dolichyl phosphate => Dolichyl beta-D-glucosyl phosphate. UDP-glucose + Dolichyl phosphate <=> UDP + Dolichyl beta-D-glucosyl phosphate (R01005, EC 2.4.1.117). Catalysed by dolichyl-phosphate beta-glucosyltransferase: alg5 (306753562).
  Dolichyl beta-D-glucosyl phosphate + (GlcNAc)2 (Man)9 (PP-Dol)1 => (Glc)1 (GlcNAc)2 (Man)9 (PP-Dol)1. Dolichyl D-glucosyl phosphate + G00007 <=> Dolichyl phosphate + G10598 (R06262, EC 2.4.1.267). Catalysed by alpha-1,3-glucosyltransferase: alg6 (306739186).
  (GlcNAc)3 (Man)3 (Asn)1 => (GlcNAc)4 (Man)3 (Asn)1. UDP-N-acetyl-D-glucosamine + G00014 <=> UDP + G00015 (R05985, EC 2.4.1.143). Catalysed by alpha-1,6-mannosyl-glycoprotein beta-1,2-N-acetylglucosaminyltransferase: mgat2 (306734933).
  (GlcNAc)6 (Man)3 (Asn)1 => (GlcNAc)7 (Man)3 (Asn)1. UDP-N-acetyl-D-glucosamine + G00021 <=> UDP + G00022 (R05992, EC 2.4.1.201). Catalysed by alpha-1,3-mannosylglycoprotein beta-1,4-N-acetylglucosaminyltransferase C: LOC306741347 (306741347), LOC306741639 (306741639).
  (GlcNAc)4 (Man)3 (Asn)1 => Core fucose. GDP-L-fucose + G00015 <=> GDP + Core fucose (R05988, EC 2.4.1.68). Catalysed by glycoprotein 6-alpha-L-fucosyltransferase: fut8b (306734750).
  Core fucose => (Gal)2 (GlcNAc)4 (LFuc)1 (Man)3 (Asn)1. 2 UDP-D-galactose + Core fucose <=> 2 UDP + G00017 (R05989, EC 2.4.1.38). Catalysed by beta-1,4-galactosyltransferase 2: b4galt2 (306742528); beta-1,4-galactosyltransferase 3: b4galt3 (306744120), LOC306744474 (306744474).
  (Glc)3 (GlcNAc)2 (Man)9 (Asn)1 => (Glc)2 (GlcNAc)2 (Man)9 (Asn)1. H2O + G00009 <=> beta-D-Glucose + G00171 (R05979, EC 3.2.1.106). Catalysed by mannosyl-oligosaccharide glucosidase: mogs (306737808).
  (Glc)3 (GlcNAc)2 (Man)9 (PP-Dol)1 + Protein asparagine => Dolichyl diphosphate + (Glc)3 (GlcNAc)2 (Man)9 (Asn)1. Protein asparagine + G00008 <=> Dolichyl diphosphate + G00009 (R05976, EC 2.4.99.18). Catalysed by dolichyl-diphosphooligosaccharide---protein glycosyltransferase subunit 4: ost4 (306733690); dolichyl-diphosphooligosaccharide---protein glycosyltransferase: stt3a (306733081), LOC306744983 (306744983), LOC306749060 (306749060); dolichyl-diphosphooligosaccharide---protein glycosyltransferase subunit 1 (ribophorin I): rpn1 (306736919); dolichyl-diphosphooligosaccharide---protein glycosyltransferase subunit 2 (ribophorin II): rpn2 (306736357); dolichyl-diphosphooligosaccharide---protein glycosyltransferase subunit DDOST/WBP1: ddost (306743148); dolichyl-diphosphooligosaccharide---protein glycosyltransferase subunit MAGT1/TUSC3: LOC306737383 (306737383), LOC306746299 (306746299); transmembrane protein 258: tmem258 (306741239); dolichyl-diphosphooligosaccharide--protein glycosyltransferase subunit KCP2: krtcap2 (306744748).
  (GlcNAc)2 (Man)5 (Asn)1 => (GlcNAc)3 (Man)5 (Asn)1. UDP-N-acetyl-D-glucosamine + G00012 <=> UDP + G00013 (R05983, EC 2.4.1.101). Catalysed by alpha-1,3-mannosyl-glycoprotein beta-1,2-N-acetylglucosaminyltransferase: mgat1a (306744287).
  Dolichyl diphosphate => Dolichyl phosphate. Dolichyl diphosphate + H2O <=> Dolichyl phosphate + Orthophosphate (R01004, EC 3.6.1.43). Catalysed by dolichyldiphosphatase: dolpp1 (306751594).

## Other genes on the map
  st6gal2a (306747579): beta-galactoside alpha-2,6-sialyltransferase (sialyltransferase 2) [K00779; EC 2.4.3.1]
